Organism: Maribacter hydrothermalis. Proteins placed by automatic annotation (unreviewed entries).

Sub-pathway: heme O from protoheme
Step 1 of 1: heme o synthase (EC 2.5.1.141). Genes: ctaB (A9200_02740, A0A1B7ZFH5)
  heme b + (2E,6E)-farnesyl diphosphate + H2O = Fe(II)-heme o + diphosphate [RHEA:28070]

Pathway: heme O biosynthesis (porphyrin-containing compound metabolism) in Maribacter hydrothermalis.
